Gluconeogenesis in Poseidonibacter parvus LPB0137

Genome GCF_001956695.1 (Campylobacterota); 3 of 6 orthologous groups present.

- PckA, Phosphoenolpyruvate carboxykinase, ATP-dependent (COG1866; EC 4.1.1.49): LPB137_RS07305 (WP_076086409.1, 526 aa)
- Fbp, Fructose-1,6-bisphosphatase (COG0158; EC 3.1.3.11): LPB137_RS07345 (WP_076086433.1, 280 aa)
- SuhB, Archaeal fructose-1,6-bisphosphatase (COG0483; EC 3.1.3.11): LPB137_RS03095 (WP_076084246.1, 257 aa), LPB137_RS09945 (WP_076087591.1, 249 aa)
Not found in this genome: PpsA (COG0574), PckG (COG1274), FbpC (COG3855)
